L-serine biosynthesis in Corynebacterium tapiri

Class: Amino-acid biosynthesis. Proteins placed by automatic annotation (unreviewed entries).

Sub-pathway: L-serine from 3-phospho-D-glycerate
Step 1 of 3: phosphoglycerate dehydrogenase (EC 1.1.1.95); 2-oxoglutarate reductase (EC 1.1.1.399). Genes: FHE74_01800 (A0A5C4U6B4)
  (2R)-3-phosphoglycerate + NAD(+) = 3-phosphooxypyruvate + NADH + H(+) [RHEA:12641]
  (R)-2-hydroxyglutarate + NAD(+) = 2-oxoglutarate + NADH + H(+) [RHEA:49612]
Step 2 of 3: phosphoserine transaminase (EC 2.6.1.52). Genes: serC (FHE74_00100, A0A5C4U7E4)
  O-phospho-L-serine + 2-oxoglutarate = 3-phosphooxypyruvate + L-glutamate [RHEA:14329]
  4-(phosphooxy)-L-threonine + 2-oxoglutarate = (R)-3-hydroxy-2-oxo-4-phosphooxybutanoate + L-glutamate [RHEA:16573]
Step 3 of 3: phosphoserine phosphatase (EC 3.1.3.3). Genes: serB (FHE74_09320, A0A5C4U1T4)
  O-phospho-D-serine + H2O = D-serine + phosphate [RHEA:24873]
  O-phospho-L-serine + H2O = L-serine + phosphate [RHEA:21208]
